1-deoxy-D-xylulose 5-phosphate biosynthesis in Flavobacterium sangjuense

Class: Metabolic intermediate biosynthesis. Proteins placed by automatic annotation (unreviewed entries).

Sub-pathway: 1-deoxy-D-xylulose 5-phosphate from D-glyceraldehyde 3-phosphate and pyruvate
Step 1 of 1: 1-deoxy-D-xylulose-5-phosphate synthase (EC 2.2.1.7). Genes: dxs_2 (GS03_00390, A0A4P7PQ71)
  D-glyceraldehyde 3-phosphate + pyruvate + H(+) = 1-deoxy-D-xylulose 5-phosphate + CO2 [RHEA:12605]
